# Biotin metabolism - Sphingobium wenxiniae
KEGG pathway sbd00780
Organism: Sphingobium wenxiniae (Prokaryotes > Bacteria > Alphaproteobacteria > Sphingobium)
Projected from a reference pathway through KEGG orthologs, so not all of it need apply to this organism.
Class: Metabolism > Metabolism of cofactors and vitamins

## Biotin biosynthesis, pimeloyl-ACP/CoA => biotin (module M00123, complete in this genome)
1) Pimeloyl-[acyl-carrier protein] => 8-Amino-7-oxononanoate. Pimeloyl-[acyl-carrier protein] + L-Alanine <=> 8-Amino-7-oxononanoate + Acyl-carrier protein + CO2 (R10124, EC 2.3.1.47). Catalysed by 8-amino-7-oxononanoate synthase: ATN00_02580.
2) New starting compound: Pimeloyl-CoA => 8-Amino-7-oxononanoate. Pimeloyl-CoA + L-Alanine <=> 8-Amino-7-oxononanoate + CoA + CO2 (R03210, EC 2.3.1.47). Catalysed by 8-amino-7-oxononanoate synthase: ATN00_02580.
3) 8-Amino-7-oxononanoate => 7,8-Diaminononanoate. S-Adenosyl-L-methionine + 8-Amino-7-oxononanoate <=> S-Adenosyl-4-methylthio-2-oxobutanoate + 7,8-Diaminononanoate (R03231, EC 2.6.1.62). Catalysed by adenosylmethionine---8-amino-7-oxononanoate aminotransferase: ATN00_02555.
4) 7,8-Diaminononanoate => Dethiobiotin. ATP + 7,8-Diaminononanoate + CO2 <=> ADP + Orthophosphate + Dethiobiotin (R03182, EC 6.3.3.3). Catalysed by dethiobiotin synthetase: ATN00_02575.
5) Dethiobiotin => Biotin. Dethiobiotin + Sulfur donor + 2 S-Adenosyl-L-methionine + 2 e- + 2 H+ <=> Biotin + 2 L-Methionine + 2 5'-Deoxyadenosine (R01078, EC 2.8.1.6). Catalysed by biotin synthase: ATN00_13170.

## Pimeloyl-ACP biosynthesis, BioC-BioH pathway, malonyl-ACP => pimeloyl-ACP (module M00572, partly present)
1) Malonyl-[acyl-carrier protein] => Malonyl-[acp] methyl ester. S-Adenosyl-L-methionine + Malonyl-[acyl-carrier protein] <=> S-Adenosyl-L-homocysteine + Malonyl-[acp] methyl ester (R09543, EC 2.1.1.197). Catalysed by malonyl-CoA O-methyltransferase: ATN00_08685.
2) Malonyl-[acp] methyl ester => 3-Ketoglutaryl-[acp] methyl ester. Malonyl-[acp] methyl ester + Malonyl-[acyl-carrier protein] <=> 3-Ketoglutaryl-[acp] methyl ester + CO2 + Acyl-carrier protein (R10115, EC 2.3.1.179). Catalysed by 3-oxoacyl-[acyl-carrier-protein] synthase II: ATN00_11850.
3) 3-Ketoglutaryl-[acp] methyl ester => 3-Hydroxyglutaryl-[acp] methyl ester. 3-Ketoglutaryl-[acp] methyl ester + NADPH + H+ <=> 3-Hydroxyglutaryl-[acp] methyl ester + NADP+ (R10116, EC 1.1.1.100). Catalysed by 3-oxoacyl-[acyl-carrier protein] reductase: ATN00_07615, ATN00_10025, ATN00_11835, ATN00_17525, ATN00_17685.
4) 3-Hydroxyglutaryl-[acp] methyl ester => Enoylglutaryl-[acp] methyl ester. 3-Hydroxyglutaryl-[acp] methyl ester <=> Enoylglutaryl-[acp] methyl ester + H2O (R10117, EC 4.2.1.59). Catalysed by 3-hydroxyacyl-[acyl-carrier-protein] dehydratase: ATN00_08605.
5) Enoylglutaryl-[acp] methyl ester => Glutaryl-[acp] methyl ester. Enoylglutaryl-[acp] methyl ester + NADPH + H+ <=> Glutaryl-[acp] methyl ester + NADP+ (R10118, EC 1.3.1.10). Catalysed by enoyl-[acyl-carrier protein] reductase I: ATN00_16320.
6) Glutaryl-[acp] methyl ester => 3-Ketopimeloyl-[acp] methyl ester. Glutaryl-[acp] methyl ester + Malonyl-[acyl-carrier protein] <=> 3-Ketopimeloyl-[acp] methyl ester + CO2 + Acyl-carrier protein (R10119, EC 2.3.1.179). Catalysed by 3-oxoacyl-[acyl-carrier-protein] synthase II: ATN00_11850.
7) 3-Ketopimeloyl-[acp] methyl ester => 3-Hydroxypimeloyl-[acp] methyl ester. 3-Ketopimeloyl-[acp] methyl ester + NADPH + H+ <=> 3-Hydroxypimeloyl-[acp] methyl ester + NADP+ (R10120, EC 1.1.1.100). Catalysed by 3-oxoacyl-[acyl-carrier protein] reductase: ATN00_07615, ATN00_10025, ATN00_11835, ATN00_17525, ATN00_17685.
8) 3-Hydroxypimeloyl-[acp] methyl ester => Enoylpimeloyl-[acp] methyl ester. 3-Hydroxypimeloyl-[acp] methyl ester <=> Enoylpimeloyl-[acp] methyl ester + H2O (R10121, EC 4.2.1.59). Catalysed by 3-hydroxyacyl-[acyl-carrier-protein] dehydratase: ATN00_08605.
9) Enoylpimeloyl-[acp] methyl ester => Pimeloyl-[acyl-carrier protein] methyl ester. Enoylpimeloyl-[acp] methyl ester + NADPH + H+ <=> Pimeloyl-[acyl-carrier protein] methyl ester + NADP+ (R10122, EC 1.3.1.10). Catalysed by enoyl-[acyl-carrier protein] reductase I: ATN00_16320.
10) Pimeloyl-[acyl-carrier protein] methyl ester => Pimeloyl-[acyl-carrier protein]. Reaction R09725. No gene is listed for this step.

## Further reactions
* 8-Amino-7-(carboxyamino)nonanoate => Dethiobiotin. 8-Amino-7-(carboxyamino)nonanoate + ATP <=> Dethiobiotin + ADP + Orthophosphate (R12934, EC 6.3.3.3). Catalysed by dethiobiotin synthetase: ATN00_02575.
* Biotin => Biotinyl-5'-AMP. ATP + Biotin <=> Diphosphate + Biotinyl-5'-AMP (R01074, EC 6.3.4.15). Catalysed by BirA family transcriptional regulator, biotin operon repressor / biotin---[acetyl-CoA-carboxylase] ligase: ATN00_16735.
* Biotinyl-5'-AMP => Holo-[carboxylase]. Biotinyl-5'-AMP + Apo-[carboxylase] <=> AMP + Holo-[carboxylase] (R05145, EC 6.3.4.15). Catalysed by BirA family transcriptional regulator, biotin operon repressor / biotin---[acetyl-CoA-carboxylase] ligase: ATN00_16735.

## Other genes on the map
* ATN00_09535: 8-amino-7-oxononanoate synthase [K00654; EC 2.3.1.50]

## Modules complete in this genome
* Biotin biosynthesis, pimeloyl-ACP/CoA => biotin (M00123)
